One carbon pool by folate - Qipengyuania profunda
KEGG pathway qpr00670
Organism: Qipengyuania profunda (Prokaryotes > Bacteria > Alphaproteobacteria > Qipengyuania)
Projected from a reference pathway through KEGG orthologs, so not all of it need apply to this organism.
Only part of this genome's gene assignments is listed here.
Class: Metabolism > Metabolism of cofactors and vitamins

## C1-unit interconversion, prokaryotes (module M00140, partly present)
Step 1: Tetrahydrofolate <=> 5,10-Methylenetetrahydrofolate. 5,10-Methylenetetrahydrofolate + Glycine + H2O <=> Tetrahydrofolate + L-Serine (R00945, EC 2.1.2.1). Catalysed by glycine hydroxymethyltransferase: glyA (SD421_11295).
Step 2: 5,10-Methylenetetrahydrofolate <=> 5,10-Methenyltetrahydrofolate. 5,10-Methylenetetrahydrofolate + NADP+ <=> 5,10-Methenyltetrahydrofolate + NADPH (R01220, EC 1.5.1.5). Catalysed by methylenetetrahydrofolate dehydrogenase (NADP+) / methenyltetrahydrofolate cyclohydrolase: folD (SD421_03940).
Step 3: 5,10-Methenyltetrahydrofolate <=> 10-Formyltetrahydrofolate. 5,10-Methenyltetrahydrofolate + H2O <=> 10-Formyltetrahydrofolate + H+ (R01655, EC 3.5.4.9). Catalysed by methylenetetrahydrofolate dehydrogenase (NADP+) / methenyltetrahydrofolate cyclohydrolase: folD.
Step 4: 10-Formyltetrahydrofolate <=> Tetrahydrofolate. Reaction R00943.

## Methionine degradation (module M00035, partly present)
Step 1: L-Methionine => S-Adenosyl-L-methionine. Orthophosphate + Diphosphate + S-Adenosyl-L-methionine <=> ATP + L-Methionine + H2O (R00177, EC 2.5.1.6). Catalysed by S-adenosylmethionine synthetase: metK (SD421_04160).
Step 2: S-Adenosyl-L-methionine => S-Adenosyl-L-homocysteine. Reaction R04858.
Step 3: S-Adenosyl-L-homocysteine => L-Homocysteine. S-Adenosyl-L-homocysteine + H2O <=> Adenosine + L-Homocysteine (R00192, EC 3.13.2.1). Catalysed by adenosylhomocysteinase: ahcY (SD421_12000).
Step 4: L-Serine + L-Homocysteine => L-Cystathionine. Reaction R01290.

## Further reactions
  5-Methyltetrahydrofolate <=> Tetrahydrofolate. 5-Methyltetrahydrofolate + L-Homocysteine <=> Tetrahydrofolate + L-Methionine (R00946, EC 2.1.1.13). Catalysed by 5-methyltetrahydrofolate--homocysteine methyltransferase: metH (SD421_15380).
  Tetrahydrofolate <=> 5,10-Methylenetetrahydrofolate. [Protein]-S8-aminomethyldihydrolipoyllysine + Tetrahydrofolate <=> Dihydrolipoylprotein + 5,10-Methylenetetrahydrofolate + Ammonia (R04125, EC 2.1.2.10). Catalysed by glycine cleavage system T protein (aminomethyltransferase): gcvT (SD421_15375).
  5,10-Methylenetetrahydrofolate <=> Dihydrofolate. dUMP + 5,10-Methylenetetrahydrofolate <=> Dihydrofolate + dTMP (R02101, EC 2.1.1.45). Catalysed by thymidylate synthase: thyA (SD421_11850).
  5,10-Methylenetetrahydrofolate => 5-Methyltetrahydrofolate. 5-Methyltetrahydrofolate + NAD+ <=> 5,10-Methylenetetrahydrofolate + NADH + H+ (R07168, EC 1.5.1.54). Catalysed by methylenetetrahydrofolate reductase (NADH): metF (SD421_15395).
  5,10-Methenyltetrahydrofolate => Folinic acid. Folinic acid <=> 5,10-Methenyltetrahydrofolate + H2O (R02300, EC 2.1.2.10). Catalysed by glycine cleavage system T protein (aminomethyltransferase): gcvT.
  5,10-Methenyltetrahydrofolate => Tetrahydrofolate. 5'-Phosphoribosylglycinamide + 5,10-Methenyltetrahydrofolate + H2O <=> 5'-Phosphoribosyl-N-formylglycinamide + Tetrahydrofolate (R04326, EC 2.1.2.2). Catalysed by phosphoribosylglycinamide formyltransferase 1: purN (SD421_07935).
  10-Formyltetrahydrofolate => Tetrahydrofolate. 10-Formyltetrahydrofolate + H2O <=> Formate + Tetrahydrofolate (R00944, EC 3.5.1.10). Catalysed by formyltetrahydrofolate deformylase: purU (SD421_04405).
  10-Formyltetrahydrofolate <=> Tetrahydrofolate. 10-Formyltetrahydrofolate + 5'-Phosphoribosylglycinamide <=> Tetrahydrofolate + 5'-Phosphoribosyl-N-formylglycinamide (R04325, EC 2.1.2.2). Catalysed by phosphoribosylglycinamide formyltransferase 1: purN.
  10-Formyltetrahydrofolate <=> Tetrahydrofolate. 10-Formyltetrahydrofolate + 1-(5'-Phosphoribosyl)-5-amino-4-imidazolecarboxamide <=> Tetrahydrofolate + 1-(5'-Phosphoribosyl)-5-formamido-4-imidazolecarboxamide (R04560, EC 2.1.2.3). Catalysed by phosphoribosylaminoimidazolecarboxamide formyltransferase / IMP cyclohydrolase: purH (SD421_03125).

## Other genes on the map
  gcvPA (SD421_15365): glycine cleavage system P protein (glycine dehydrogenase) subunit 1 [K00282; EC 1.4.4.2]
  lpdA (SD421_08965): dihydrolipoyl dehydrogenase [K00382; EC 1.8.1.4]
  lpdA (SD421_10755): dihydrolipoyl dehydrogenase [K00382; EC 1.8.1.4]
  gcvH (SD421_15370): glycine cleavage system H protein [K02437]
